Ly6g6d
Organism: Mus musculus (translated from human by orthology)
Identifier: Q9Z1Q3
Protein name: Lymphocyte antigen 6 complex locus protein G6d

Regulation collected from pathway and interaction resources:
Ctnnb1 (Catenin beta-1) induces transcription of Ly6g6d [TFactS; PMID 15592430]